Pathway: Pentose and glucuronate interconversions - Caenorhabditis briggsae (nematode)
KEGG pathway cbr00040
Organism: Caenorhabditis briggsae (nematode) (Eukaryotes > Animals > other Ecdysozoa > Nematodes)
Projected from a reference pathway through KEGG orthologs, so not all of it need apply to this organism.
Class: Metabolism > Carbohydrate metabolism

## Glucuronate pathway (uronate pathway) (module M00014, partly present)
1. UDP-glucose <=> UDP-glucuronate. UDP-glucose + H2O + 2 NAD+ <=> UDP-glucuronate + 2 NADH + 2 H+ (R00286, EC 1.1.1.22). Catalysed by UDPglucose 6-dehydrogenase: Cbr-sqv-4 (CBG_09668).
2. UDP-glucuronate <=> beta-D-Glucuronoside. UDP-glucuronate + ROH <=> UDP + beta-D-Glucuronoside (R01383, EC 2.4.1.17). Catalysed by glucuronosyltransferase: Cbr-ugt-50 (CBG_00090), Cbr-ugt-58 (CBG_00954), Cbr-ugt-23 (CBG_01959), CBG_08157, Cbr-ugt-59 (CBG_08393), Cbr-ugt-48 (CBG_09373), Cbr-ugt-46 (CBG_17190), CBG_17955, Cbr-ugt-62 (CBG_18047), CBG_23423, Cbr-ugt-56 (CBG_23424), CBG_27011.
3. beta-D-Glucuronoside => D-Glucuronate. H2O + beta-D-Glucuronoside <=> D-Glucuronate + Alcohol (R01478, EC 3.2.1.31). Catalysed by beta-glucuronidase: CBG_19804.
4. D-Glucuronate <=> L-Gulonate. Reaction R01481. No gene is listed for this step.
5. L-Gulonate <=> 3-Dehydro-L-gulonate. L-Gulonate + NAD+ <=> 3-Dehydro-L-gulonate + NADH + H+ (R02640, EC 1.1.1.45). Catalysed by L-gulonate 3-dehydrogenase: CBG_04121.
6. 3-Dehydro-L-gulonate <=> L-Xylulose. 3-Dehydro-L-gulonate <=> L-Xylulose + CO2 (R01905, EC 4.1.1.34). Catalysed by dehydro-L-gulonate decarboxylase: CBG_19223.
7. L-Xylulose <=> Xylitol. Xylitol + NADP+ <=> L-Xylulose + NADPH + H+ (R01904, EC 1.1.1.10). Catalysed by L-xylulose reductase: Cbr-dhs-21 (CBG_08572).
8. Xylitol <=> D-Xylulose. Xylitol + NAD+ <=> D-Xylulose + NADH + H+ (R01896, EC 1.1.1.14). Catalysed by L-iditol 2-dehydrogenase: CBG_08605, CBG_08607.
9. D-Xylulose <=> D-Xylulose 5-phosphate. ATP + D-Xylulose <=> ADP + D-Xylulose 5-phosphate (R01639, EC 2.7.1.17). Catalysed by xylulokinase: CBG_06848.

## Further reactions
- D-Glucose 1-phosphate => UDP-glucose. UTP + D-Glucose 1-phosphate <=> Diphosphate + UDP-glucose (R00289, EC 2.7.7.9). Catalysed by UTP--glucose-1-phosphate uridylyltransferase: CBG_18265.
- Xylitol <=> D-Xylose. Xylitol + NADP+ <=> D-Xylose + NADPH + H+ (R01431, EC 1.1.1.21). Catalysed by aldehyde reductase: CBG_20740.
- D-Ribulose 5-phosphate <=> D-Xylulose 5-phosphate (R01529, EC 5.1.3.1). Catalysed by ribulose-phosphate 3-epimerase: CBG_15299.
- L-Arabitol <=> L-Arabinose. L-Arabitol + NAD+ <=> L-Arabinose + NADH + H+ (R01758, EC 1.1.1.21). Catalysed by aldehyde reductase: CBG_20740.
- L-Arabitol <=> L-Arabinose. L-Arabitol + NADP+ <=> L-Arabinose + NADPH + H+ (R01759, EC 1.1.1.21). Catalysed by aldehyde reductase: CBG_20740.

## Compounds on the reference map, across all species
Pyruvate; 2-Oxoglutarate; UDP-glucose; D-Glucose 1-phosphate; Glycerone phosphate; Glycerol; UDP-glucuronate; D-Xylose; D-Glucuronate; D-Ribulose 5-phosphate; 2-Dehydro-3-deoxy-D-gluconate; D-Arabinose; D-Xylulose 5-phosphate; L-Arabinose; Glycolaldehyde; D-Ribulose; D-Xylulose; L-Xylulose; D-Galacturonate; Xylitol; 2,5-Dioxopentanoate; Pectate; Ribitol; D-Lyxose; D-Xylonate; L-Ribulose; D-Mannonate; L-Arabitol; D-Tagaturonate; 3-Dehydro-L-gulonate; Pectin; CDP-ribitol; L-Gulonate; D-Altronate; D-Fructuronate; D-Ribitol 5-phosphate; L-Ribulose 5-phosphate; L-Lyxose; D-Arabitol; D-Xylonolactone; Digalacturonate; L-Glyceraldehyde; D-Xylono-1,4-lactone; beta-D-Glucuronoside; L-Xylulose 5-phosphate; 2-Dehydro-3-deoxy-D-xylonate; 5-Dehydro-4-deoxy-D-glucuronate; (4S)-4,6-Dihydroxy-2,5-dioxohexanoate; (4R,5S)-4,5,6-Trihydroxy-2,3-dioxohexanoate; D-Glucuronate 1-phosphate; L-Xylonate; L-Lyxonate; 4-(4-Deoxy-alpha-D-gluc-4-enuronosyl)-D-galacturonate; L-Xylulose 1-phosphate; 3-Dehydro-L-gulonate 6-phosphate; L-Galactonate; 2-Dehydro-3-deoxy-L-galactonate; 3,6-Anhydro-alpha-L-galactopyranose; 3,6-Anhydro-L-galactonate; D-Ribulose 1-phosphate; 4-Deoxy-L-threo-hex-4-enopyranuronate

## Related pathways
- Glycolysis / Gluconeogenesis; Citrate cycle (TCA cycle); Pentose phosphate pathway; Galactose metabolism; Ascorbate and aldarate metabolism; Amino sugar and nucleotide sugar metabolism; Glycerolipid metabolism; Inositol phosphate metabolism; Riboflavin metabolism
